One subsystem of AGORA2 Pseudomonas aeruginosa F22031, a genome-scale metabolic model of Pseudomonas aeruginosa F22031, version 2.01: 8 reactions and 5 genes.
Reactions are grouped by the subsystem they have in other AGORA2 strains.

1. carbamate hydro-lyase, EC 4.2.1.104
   Cyanate + H2O => Carbamate  (cytoplasm)
   Genes: Pseudomonas_aeruginosa_F22031__.RAST.CDS.5626
   MetaNetX MNXR17227

2. carbamate hydro-lyase, EC 4.2.1.104
   Carbamate + 2 H+ <=> CO2 + Ammonium  (cytoplasm)
   Genes: Pseudomonas_aeruginosa_F22031__.RAST.CDS.5626
   MetaNetX MNXR81877

3. Cyanate C-N-lyase
   Cyanate + H+ + Bicarbonate <=> Carbamate + CO2  (cytoplasm)
   Genes: Pseudomonas_aeruginosa_F22031__.RAST.CDS.5626

4. Nitrogen:(NAD) oxidoreductase (N2O-forming), EC 1.7.2.4
   H+ + Nitrous oxide + NADH => H2O + Nitrogen + NAD+  (cytoplasm)
   Genes: Pseudomonas_aeruginosa_F22031__.RAST.CDS.4076
   MetaNetX MNXR29250

5. Cytochrome cd1 nitrite reductase (EC:1.7.2.1)
   Ferricytochrome c + H2O + Nitric oxide <=> Ferrocytochrome C + 2 H+ + Nitrite  (cytoplasm)
   Genes: Pseudomonas_aeruginosa_F22031__.RAST.CDS.2935
   MetaNetX MNXR71323

6. nitric oxide dioxygenase, EC 1.14.12.17
   NADH + 2 Nitric oxide + 2 O2 => H+ + NAD+ + 2 Nitrate  (cytoplasm)
   Genes: Pseudomonas_aeruginosa_F22031__.RAST.CDS.4910
   MetaNetX MNXR3849

7. nitric oxide dioxygenase, EC 1.14.12.17
   NADPH + 2 Nitric oxide + 2 O2 => H+ + NADP+ + 2 Nitrate  (cytoplasm)
   Genes: Pseudomonas_aeruginosa_F22031__.RAST.CDS.4910
   MetaNetX MNXR3850

8. Ureidoglycolate hydrolase, EC 3.5.3.19
   H2O + 2 H+ + (-)-Ureidoglycolate => CO2 + glyoxylate + 2 Ammonium  (cytoplasm)
   Genes: Pseudomonas_aeruginosa_F22031__.RAST.CDS.89
   MetaNetX MNXR84388

Subsystem: Nitrogen metabolism